Organism: Thiohalorhabdus denitrificans. Proteins placed by automatic annotation (unreviewed entries).

Member: apolipoprotein N-acyltransferase (EC 2.3.1.269). Genes: lnt (SAMN05661077_1676, A0A1G5ELS7)
  N-terminal S-1,2-diacyl-sn-glyceryl-L-cysteinyl-[lipoprotein] + a glycerophospholipid = N-acyl-S-1,2-diacyl-sn-glyceryl-L-cysteinyl-[lipoprotein] + a 2-acyl-sn-glycero-3-phospholipid + H(+) [RHEA:48228]

Pathway: lipoprotein biosynthesis (N-acyl transfer) (protein modification) in Thiohalorhabdus denitrificans.
